Organism: Planktotalea frisia. Proteins placed by automatic annotation (unreviewed entries).

Sub-pathway: 3,4-dihydroxybenzoate from 3-dehydroquinate
Step 2 of 2: 3-dehydroshikimate dehydratase (EC 4.2.1.118). Genes: hpd_1 (PFRI_14560, A0A1L9NYG2)
  3-dehydroshikimate = 3,4-dihydroxybenzoate + H2O [RHEA:24848]

Pathway: 3,4-dihydroxybenzoate biosynthesis (aromatic compound metabolism) in Planktotalea frisia.
